Glutathione metabolism in Candida albicans WO-1

Class: Sulfur metabolism. Proteins placed by automatic annotation (unreviewed entries).

Member: gamma-glutamyltransferase (EC 2.3.2.2); glutathione gamma-glutamate hydrolase (EC 3.4.19.13). Genes: CAWG_01318 (C4YFK0)
  an N-terminal (5-L-glutamyl)-[peptide] + an alpha-amino acid = 5-L-glutamyl amino acid + an N-terminal L-alpha-aminoacyl-[peptide] [RHEA:23904]
  an S-substituted glutathione + H2O = an S-substituted L-cysteinylglycine + L-glutamate [RHEA:59468]
  glutathione + H2O = L-cysteinylglycine + L-glutamate [RHEA:28807]
